# Protein export - Rhizobium laguerreae
KEGG pathway rlw03060
Organism: Rhizobium laguerreae (Prokaryotes > Bacteria > Alphaproteobacteria > Rhizobium)
The steps and any description are KEGG's general ones. This genome's genes are matched to them by orthology.
Class: Genetic Information Processing > Folding, sorting and degradation

## Genes
secY (RlegWSM1455_07520): preprotein translocase subunit SecY [K03076]
secE (RlegWSM1455_07350): preprotein translocase subunit SecE [K03073]
secG (RlegWSM1455_10290): preprotein translocase subunit SecG [K03075]
secD (RlegWSM1455_01515): protein translocase subunit SecD [K12257]
secDF (RlegWSM1455_08430): protein translocase subunit SecDF [K12257]
yajC (RlegWSM1455_08425): preprotein translocase subunit YajC [K03210]
yidC (RlegWSM1455_00410): membrane protein insertase YidC [K03217]
secA (RlegWSM1455_19345): preprotein translocase subunit SecA [K03070; EC 7.4.2.8]
secB (RlegWSM1455_21395): protein-export chaperone SecB [K03071]
ffh (RlegWSM1455_20425): signal recognition particle protein [K03106; EC 3.6.5.4]
ffs (RlegWSM1455_22325): signal recognition particle sRNA small type [K01983]
ftsY (RlegWSM1455_20405): signal recognition particle-docking protein FtsY [K03110]
RlegWSM1455_08385: twin-arginine translocase TatA/TatE family subunit [K03116]
tatB (RlegWSM1455_08390): Sec-independent protein translocase protein TatB [K03117]
tatC (RlegWSM1455_08395): twin-arginine translocase subunit TatC [K03118]
lepB (RlegWSM1455_05800): signal peptidase I [K03100; EC 3.4.21.89]
lspA (RlegWSM1455_00200): signal peptidase II [K03101; EC 3.4.23.36]
